Amino Acid Metabolism in Desulfotomaculum geothermicum DSM 3669
Subsystem of EMBL GEMs Desulfotomaculum geothermicum DSM 3669, a genome-scale metabolic model of Desulfotomaculum geothermicum DSM 3669. It holds 10 reactions and 8 genes.
The model file names no subsystems; reactions are grouped by the subsystem or pathway that their identifiers have in BiGG, VMH, KEGG or MetaCyc, so a group may be only a fragment of its pathway.

1. L-alanine dehydrogenase (ALAD_L), EC 1.4.1.1
   L-Alanine + H2O + NAD+ → H+ + NADH + Ammonium + Pyruvate  (cytosol)
   Genes: WP_092483988.1

2. Citramalate synthase (CITMS)
   Acetyl-CoA + H2O + Pyruvate → CoA + H+ + Citramalate  (cytosol)
   Genes: WP_092483014.1

3. Citramalate dehydratase (CITCIa)
   Citramalate ⇌ H2O + Citraconate  (cytosol)

4. 3-methylmalate hydratase (CITCIb), EC 4.2.1.35
   H2O + Citraconate ⇌ D-erythro-3-Methylmalate  (cytosol)

5. 3-methylmalate dehydrogenase (3MMD), EC 1.1.1
   NAD+ + D-erythro-3-Methylmalate → H+ + NADH + 2-methyl-3-oxosuccinate  (cytosol)
   Genes: WP_092483013.1

6. 2-methyl-3-oxosuccinate decarboxylation (MOSDC), EC 4.1.1.3
   H+ + 2-methyl-3-oxosuccinate → 2-Oxobutanoate + CO2  (cytosol)
   Genes: none (spontaneous)

7. Phenylacetate-CoA ligase (hydroxyphenylacetate) (PACCOAL2), EC 6.2.1.-
   ATP + CoA + 4-Hydroxyphenylacetate → AMP + Diphosphate + 4 Hydroxyphenylacetyl CoA C29H42N7O18P3S  (cytosol)
   Genes: WP_092481936.1 or WP_092485857.1

8. Phenylacetate-CoA ligase (indoleacetate) (PACCOAL3)
   ATP + CoA + Indole 3 acetate → AMP + Diphosphate + S-2-(indol-3-yl)acetyl-CoA  (cytosol)
   Genes: WP_092481936.1 or WP_092485857.1

9. Pyridoxal-5-phosphate synthase (PLPS)
   Glyceraldehyde 3-phosphate + L-Glutamine + Alpha-D-Ribose 5-phosphate → L-Glutamate + H+ + 3 H2O + Phosphate + Pyridoxal 5'-phosphate  (cytosol)
   Genes: WP_092487426.1 and WP_092487429.1

10. Ornithine transacetylase (ORNTAC), EC 2.3.1.35
   N2-Acetyl-L-ornithine + L-Glutamate ⇌ N-Acetyl-L-glutamate + Ornithine  (cytosol)
   Genes: WP_092482994.1